Pentose phosphate pathway in Sphingomonas gilva

Class: Carbohydrate degradation. Proteins placed by automatic annotation (unreviewed entries).

Sub-pathway: D-glyceraldehyde 3-phosphate and beta-D-fructose 6-phosphate from D-ribose 5-phosphate and D-xylulose 5-phosphate (non-oxidative stage)
Step 2 of 3: transaldolase (EC 2.2.1.2). Genes: fsa (D1610_14530, A0A396RKL6)
  D-sedoheptulose 7-phosphate + D-glyceraldehyde 3-phosphate = D-erythrose 4-phosphate + beta-D-fructose 6-phosphate [RHEA:17053]

Sub-pathway: D-ribulose 5-phosphate from D-glucose 6-phosphate (oxidative stage)
Step 1 of 3: glucose-6-phosphate dehydrogenase (NADP(+)) (EC 1.1.1.49); glucose-6-phosphate dehydrogenase [NAD(P)(+)] (EC 1.1.1.363). Genes: zwf (D1610_15100, A0A396RMQ9)
  D-glucose 6-phosphate + NADP(+) = 6-phospho-D-glucono-1,5-lactone + NADPH + H(+) [RHEA:15841]
Step 2 of 3: 6-phosphogluconolactonase (EC 3.1.1.31). Genes: pgl (D1610_15095, A0A396RS67)
  6-phospho-D-glucono-1,5-lactone + H2O = 6-phospho-D-gluconate + H(+) [RHEA:12556]
